Organism: Yoonia maritima. Proteins placed by automatic annotation (unreviewed entries).

Sub-pathway: D-ribose 5-phosphate from beta-D-ribopyranose
Step 2 of 2: ribokinase (EC 2.7.1.15). Genes: rbsK (CLV80_11175, A0A2T0VVQ9)
  D-ribose + ATP = D-ribose 5-phosphate + ADP + H(+) [RHEA:13697]

Pathway: D-ribose degradation (carbohydrate metabolism) in Yoonia maritima.
